Organism: Agrobacterium tomkonis CFBP 6623. Proteins placed by automatic annotation (unreviewed entries).

Sub-pathway: L-valine from pyruvate
Step 1 of 4: acetolactate synthase (EC 2.2.1.6). Genes: ilvI (AGR3A_Cc170105, A0A1S7NUT4), ilvH (AGR3A_Cc170106, A0A1S7NVJ4)
  2 pyruvate + H(+) = (2S)-2-acetolactate + CO2 [RHEA:25249]
Step 2 of 4: ketol-acid reductoisomerase (NADP(+)) (EC 1.1.1.86); ketol-acid reductoisomerase [NAD(P)(+)] (EC 1.1.1.383). Genes: ilvC (AGR3A_Cc170125, A0A1S7NV17)
  (2R)-2,3-dihydroxy-3-methylbutanoate + NADP(+) = (2S)-2-acetolactate + NADPH + H(+) [RHEA:22068]
  (2R,3R)-2,3-dihydroxy-3-methylpentanoate + NADP(+) = (S)-2-ethyl-2-hydroxy-3-oxobutanoate + NADPH + H(+) [RHEA:13493]
Step 3 of 4: dihydroxy-acid dehydratase (EC 4.2.1.9). Genes: ilvD (AGR3A_Cc170244, A0A1S7NX03)
  (2R,3R)-2,3-dihydroxy-3-methylpentanoate = (S)-3-methyl-2-oxopentanoate + H2O [RHEA:27694]
  (2R)-2,3-dihydroxy-3-methylbutanoate = 3-methyl-2-oxobutanoate + H2O [RHEA:24809]

Pathway: L-valine biosynthesis (amino-acid biosynthesis) in Agrobacterium tomkonis CFBP 6623.
